A KEGG organism pathway
Organism: Novosphingobium capsulatum (Prokaryotes > Bacteria > Alphaproteobacteria > Novosphingobium)
Genes are placed on KEGG's reference pathway by orthology. The organism may not use every step.
Only part of this genome's gene assignments is listed here.

[Reaction sequence 1]
Step 1: Pyruvate => (S)-2-Acetolactate. (S)-2-Acetolactate + CO2 <=> 2 Pyruvate (R00226, EC 2.2.1.6). Catalysed by acetolactate synthase I/III small subunit: ilvN (U0041_14175).
Step 2: (S)-2-Acetolactate <=> 3-Hydroxy-3-methyl-2-oxobutanoic acid (R05071, EC 1.1.1.86). Catalysed by ketol-acid reductoisomerase: ilvC (U0041_14180).
Step 3: 3-Hydroxy-3-methyl-2-oxobutanoic acid <=> (R)-2,3-Dihydroxy-3-methylbutanoate. (R)-2,3-Dihydroxy-3-methylbutanoate + NADP+ <=> 3-Hydroxy-3-methyl-2-oxobutanoic acid + NADPH + H+ (R04440, EC 1.1.1.86). Catalysed by ketol-acid reductoisomerase: ilvC.
Alternative to steps 2-3: (S)-2-Acetolactate => (R)-2,3-Dihydroxy-3-methylbutanoate. (R)-2,3-Dihydroxy-3-methylbutanoate + NADP+ <=> (S)-2-Acetolactate + NADPH + H+ (R04439, EC 1.1.1.86). Catalysed by ketol-acid reductoisomerase: ilvC.
Step 4: (R)-2,3-Dihydroxy-3-methylbutanoate => 3-Methyl-2-oxobutanoic acid. (R)-2,3-Dihydroxy-3-methylbutanoate <=> 3-Methyl-2-oxobutanoic acid + H2O (R04441, EC 4.2.1.9). Catalysed by dihydroxy-acid dehydratase: ilvD (U0041_12625).
Step 5: 3-Methyl-2-oxobutanoic acid => L-Valine. L-Valine + 2-Oxoglutarate <=> 3-Methyl-2-oxobutanoic acid + L-Glutamate (R01214, EC 2.6.1.42). Catalysed by branched-chain amino acid aminotransferase: U0041_06635.
Step 6: New starting compound: 2-Oxobutanoate => (S)-2-Aceto-2-hydroxybutanoate. Pyruvate + 2-Oxobutanoate <=> (S)-2-Aceto-2-hydroxybutanoate + CO2 (R08648, EC 2.2.1.6). Catalysed by acetolactate synthase I/III small subunit: ilvN.
Step 7: (S)-2-Aceto-2-hydroxybutanoate <=> (R)-3-Hydroxy-3-methyl-2-oxopentanoate (R05069, EC 1.1.1.86). Catalysed by ketol-acid reductoisomerase: ilvC.
Step 8: (R)-3-Hydroxy-3-methyl-2-oxopentanoate <=> (R)-2,3-Dihydroxy-3-methylpentanoate. (R)-2,3-Dihydroxy-3-methylpentanoate + NADP+ <=> (R)-3-Hydroxy-3-methyl-2-oxopentanoate + NADPH + H+ (R05068, EC 1.1.1.86). Catalysed by ketol-acid reductoisomerase: ilvC.
Step 9: (R)-2,3-Dihydroxy-3-methylpentanoate => (S)-3-Methyl-2-oxopentanoic acid. (R)-2,3-Dihydroxy-3-methylpentanoate <=> (S)-3-Methyl-2-oxopentanoic acid + H2O (R05070, EC 4.2.1.9). Catalysed by dihydroxy-acid dehydratase: ilvD.
Step 10: (S)-3-Methyl-2-oxopentanoic acid => L-Isoleucine. L-Isoleucine + 2-Oxoglutarate <=> (S)-3-Methyl-2-oxopentanoic acid + L-Glutamate (R02199, EC 2.6.1.42). Catalysed by branched-chain amino acid aminotransferase: U0041_06635.

[Reaction sequence 2]
Step 1: 3-Methyl-2-oxobutanoic acid + Acetyl-CoA => alpha-Isopropylmalate. alpha-Isopropylmalate + CoA <=> Acetyl-CoA + 3-Methyl-2-oxobutanoic acid + H2O (R01213, EC 2.3.3.13). Catalysed by 2-isopropylmalate synthase: leuA (U0041_14195).
Step 2: alpha-Isopropylmalate <=> (2R,3S)-3-Isopropylmalate. alpha-Isopropylmalate <=> 2-Isopropylmaleate + H2O (R03968, EC 4.2.1.33). Catalysed by 3-isopropylmalate/(R)-2-methylmalate dehydratase large subunit: leuC (U0041_07205); 3-isopropylmalate/(R)-2-methylmalate dehydratase small subunit: leuD (U0041_07220). Then: (2R,3S)-3-Isopropylmalate <=> 2-Isopropylmaleate + H2O (R04001, EC 4.2.1.33). Catalysed by 3-isopropylmalate/(R)-2-methylmalate dehydratase large subunit: leuC; 3-isopropylmalate/(R)-2-methylmalate dehydratase small subunit: leuD.
Step 3: (2R,3S)-3-Isopropylmalate => 4-Methyl-2-oxopentanoate. (2R,3S)-3-Isopropylmalate + NAD+ <=> (2S)-2-Isopropyl-3-oxosuccinate + NADH + H+ (R04426, EC 1.1.1.85). Catalysed by 3-isopropylmalate dehydrogenase: leuB (U0041_06680). Then: 4-Methyl-2-oxopentanoate + CO2 <=> (2S)-2-Isopropyl-3-oxosuccinate (R01652). Non-enzymatic.

[Reaction sequence 3 (genes listed for only part of it)]
Step 1: Pyruvate => (R)-2-Methylmalate. Reaction R07399.
Step 2: (R)-2-Methylmalate => 2-Methylmaleate. (R)-2-Methylmalate <=> 2-Methylmaleate + H2O (R03896, EC 4.2.1.35). Catalysed by 3-isopropylmalate/(R)-2-methylmalate dehydratase large subunit: leuC; 3-isopropylmalate/(R)-2-methylmalate dehydratase small subunit: leuD.
Step 3: 2-Methylmaleate => D-erythro-3-Methylmalate. 2-Methylmaleate + H2O <=> D-erythro-3-Methylmalate (R03898, EC 4.2.1.35). Catalysed by 3-isopropylmalate/(R)-2-methylmalate dehydratase large subunit: leuC; 3-isopropylmalate/(R)-2-methylmalate dehydratase small subunit: leuD.
Step 4: D-erythro-3-Methylmalate => 2-Oxobutanoate. 2-Oxobutanoate + CO2 + NADH + H+ <=> D-erythro-3-Methylmalate + NAD+ (R00994, EC 1.1.1.85). Catalysed by 3-isopropylmalate dehydrogenase: leuB.

[Further reactions]
L-Leucine <=> 4-Methyl-2-oxopentanoate. L-Leucine + 2-Oxoglutarate <=> 4-Methyl-2-oxopentanoate + L-Glutamate (R01090, EC 2.6.1.42). Catalysed by branched-chain amino acid aminotransferase: U0041_06635.

Name of this pathway: Valine, leucine and isoleucine biosynthesis - Novosphingobium capsulatum
KEGG pathway ncp00290
Class: Metabolism > Amino acid metabolism

[Modules complete in this genome]
Valine/isoleucine biosynthesis, pyruvate => valine / 2-oxobutanoate => isoleucine (M00019)
Isoleucine biosynthesis, threonine => 2-oxobutanoate => isoleucine (M00570)
Leucine biosynthesis, 2-oxoisovalerate => 2-oxoisocaproate (M00432)
